# Autophagy - other - Bemisia tabaci (sweet potato whitefly)
KEGG pathway btab04136
Organism: Bemisia tabaci (sweet potato whitefly) (Eukaryotes > Animals > Insects > other Insecta)
Projected from a reference pathway through KEGG orthologs, so not all of it need apply to this organism.
Class: Cellular Processes > Transport and catabolism

Autophagy is a degradative pathway for the removal of cytoplasmic materials in eukaryotic cells, and is characterized by the formation of a double-membrane structure called the autophagosome, either in a housekeeping capacity or during stress and senescence. The process of autophagy could be divided into several stages: induction, vesicle nucleation, elongation and closure, and fusion and digestion. Most essential autophagic machineries are conserved throughout eukaryotes (see map04140 for animals and map04138 for fungi). This map is for other eukaryotes including plants and protists, where autophagy related genes (ATGs) play similar roles in the life cycle. However, autophagy has been relatively less studied in lower eukaryotes.

[Interactions and regulation (reference wiring, genes placed by orthology)]
- raptor binds mTor.
- mTor binds Lst8.
- The complex of raptor + mTor + Lst8 inhibits the complex of Atg1 + Atg13 + Atg101 by phosphorylation.
- The complex of raptor + mTor + Lst8 activates Tap42.
- Tap42 activates mts.
- mts inhibits the complex of Atg1 + Atg13 + Atg101 by dephosphorylation.
- Atg1 activates Atg13.
- Atg13 binds Atg101.
- Pi3K59F activates 1-Phosphatidyl-D-myo-inositol by phosphorylation.
- Atg10 activates Atg12.
- Atg5 binds Atg12.
- Atg16 binds the complex of Atg12 + Atg5.
- The complex of Atg16 + Atg12 + Atg5 indirectly activates 109035081 [GABARAP].
- The complex of Atg16 + Atg12 + Atg5 activates Atg3.
- Atg3 activates 109035081 [GABARAP].
- Atg4a activates 109035081 [GABARAP].
- Atg4a inhibits the complex of 109035081 [GABARAP] + Phosphatidylethanolamine.
- Atg7 activates Atg12 and 109035081 [GABARAP].

[Genes]
- Pi3K59F (109044022): phosphatidylinositol 3-kinase catalytic subunit type 3 [K00914; EC 2.7.1.137]
- mts (109044302): serine/threonine-protein phosphatase 2A catalytic subunit alpha isoform [K04382; EC 3.1.3.16]
- mTor (109043116): serine/threonine-protein kinase mTOR [K07203; EC 2.7.11.1]
- raptor (109037964): regulatory-associated protein of mTOR isoform X1 [K07204]
- Lst8 (109042219): target of rapamycin complex subunit lst8 [K08266]
- Atg1 (109038743): serine/threonine-protein kinase ULK2 [K08269; EC 2.7.11.1]
- Atg13 (109038021): autophagy-related protein 13 homolog isoform X1 [K08331]
- Vps15 (109043558): phosphoinositide 3-kinase regulatory subunit 4 [K08333; EC 2.7.11.1]
- 109036018: beclin-1-like protein [K08334]
- Atg12 (109033666): autophagy protein 12-like [K08336]
- Atg7 (109037754): ubiquitin-like modifier-activating enzyme ATG7 [K08337]
- Atg5 (109038543): autophagy protein 5 isoform X1 [K08339]
- 109035081: gamma-aminobutyric acid receptor-associated protein [K08341]
- Atg4a (109042782): cysteine protease ATG4A [K08342; EC 3.4.22.-]
- Atg3 (109031323): ubiquitin-like-conjugating enzyme ATG3 [K08343]
- Tap42 (109032121): immunoglobulin-binding protein 1b [K17606]
- Atg10 (109040219): ubiquitin-like-conjugating enzyme ATG10 [K17888]
- Atg16 (109034579): autophagy-related protein 16-1 [K17890]
- Atg2 (109044529): autophagy-related protein 2 homolog B isoform X1 [K17906]
- Atg9 (109034026): autophagy-related protein 9A [K17907]
- Atg18a (109043586): WD repeat domain phosphoinositide-interacting protein 2 isoform X1 [K17908]
- Atg101 (109034734): autophagy-related protein 101 isoform X1 [K19730]
